UDP-N-acetyl-alpha-D-glucosamine biosynthesis in Glaesserella australis

Class: Nucleotide-sugar biosynthesis. Proteins placed by automatic annotation (unreviewed entries).

Sub-pathway: UDP-N-acetyl-alpha-D-glucosamine from N-acetyl-alpha-D-glucosamine 1-phosphate
Step 1 of 1: UDP-N-acetylglucosamine diphosphorylase (EC 2.7.7.23); glucosamine-1-phosphate N-acetyltransferase (EC 2.3.1.157). Genes: glmU (C5N92_10365, A0A328BVB2)
  N-acetyl-alpha-D-glucosamine 1-phosphate + UTP + H(+) = UDP-N-acetyl-alpha-D-glucosamine + diphosphate [RHEA:13509]
  alpha-D-glucosamine 1-phosphate + acetyl-CoA = N-acetyl-alpha-D-glucosamine 1-phosphate + CoA + H(+) [RHEA:13725]
